DTDP-L-rhamnose biosynthesis in Aquipseudomonas campi

Class: Carbohydrate biosynthesis. Proteins placed by automatic annotation (unreviewed entries).

Member: dTDP-4-dehydrorhamnose 3,5-epimerase (EC 5.1.3.13). Genes: rfbC (HNE05_19445, A0A6M8F9B6)
  dTDP-4-dehydro-6-deoxy-alpha-D-glucose = dTDP-4-dehydro-beta-L-rhamnose [RHEA:16969]
Member: dTDP-4-dehydrorhamnose reductase (EC 1.1.1.133). Genes: rfbD (HNE05_19440, A0A6M8FGQ8), HNE05_00595 (A0A6M8FXG9)
  dTDP-beta-L-rhamnose + NADP(+) = dTDP-4-dehydro-beta-L-rhamnose + NADPH + H(+) [RHEA:21796]
